# RNA processing > RNA surveillance > exosome complex > associated co-factor activities

Organism: Trochodendron aralioides
Source: MapMan bin assignment (PLAZA 5.0)

RNA processing > RNA surveillance > exosome complex > associated co-factor activities > exoribonuclease (RRP6L) (2):
- TAR623G1628
- TAR627G0588

RNA processing > RNA surveillance > exosome complex > associated co-factor activities > exoribonuclease (Dis3/RRP44) (2):
TAR381G0949 TAR628G0475

RNA processing > RNA surveillance > exosome complex > associated co-factor activities > Nuclear Exosome Targeting (NEXT) activation complex (6):
TAR225G0002 TAR371G0417 TAR376G1111 TAR383G0411 TAR629G1560 TAR633G0350

RNA processing > RNA surveillance > exosome complex > associated co-factor activities > RNA degradation surveillance factor (SOP1) (1):
- TAR628G1620

RNA processing > RNA surveillance > exosome complex > associated co-factor activities > poly(A) RNA polymerase (TRF4) (1):
TAR624G0790

RNA processing > RNA surveillance > exosome complex > associated co-factor activities > SUPERKILLER (SKI) regulation complex (4):
TAR624G0089, TAR622G1315, TAR376G0648, TAR369G0542

RNA processing > RNA surveillance > exosome complex > associated co-factor activities > regulatory cofactor (RST1) (1):
- TAR371G0622

RNA processing > RNA surveillance > exosome complex > associated co-factor activities > regulatory cofactor (RIPR) (1):
TAR627G0647

Identifier: 16.4.1.2
Parent bin: RNA processing > RNA surveillance > exosome complex
Child terms with annotated genes: RNA processing > RNA surveillance > exosome complex > associated co-factor activities > exoribonuclease (RRP6L) (2); RNA processing > RNA surveillance > exosome complex > associated co-factor activities > exoribonuclease (Dis3/RRP44) (2); RNA processing > RNA surveillance > exosome complex > associated co-factor activities > Nuclear Exosome Targeting (NEXT) activation complex (6); RNA processing > RNA surveillance > exosome complex > associated co-factor activities > RNA degradation surveillance factor (SOP1) (1); RNA processing > RNA surveillance > exosome complex > associated co-factor activities > poly(A) RNA polymerase (TRF4) (1); RNA processing > RNA surveillance > exosome complex > associated co-factor activities > SUPERKILLER (SKI) regulation complex (4); RNA processing > RNA surveillance > exosome complex > associated co-factor activities > regulatory cofactor (RST1) (1); RNA processing > RNA surveillance > exosome complex > associated co-factor activities > regulatory cofactor (RIPR) (1)
